# O-Antigen nucleotide sugar biosynthesis - Orcinus orca (killer whale)
KEGG pathway oor00541
Organism: Orcinus orca (killer whale) (Eukaryotes > Animals > Mammals > Artiodactyla)
Derived from the reference map by orthology, which does not show that the pathway is active here.
Class: Metabolism > Glycan biosynthesis and metabolism

CMP-Neu5Ac/Neu5Gc biosynthesis, animals, UDP-GlcNAc => CMP-Neu5Ac => CMP-Neu5Gc (module M00955, complete in this genome)
Step 1: UDP-N-acetyl-alpha-D-glucosamine => N-Acetyl-D-mannosamine. UDP-N-acetyl-alpha-D-glucosamine + H2O <=> N-Acetyl-D-mannosamine + UDP (R00414, EC 3.2.1.183). Catalysed by bifunctional UDP-N-acetylglucosamine 2-epimerase / N-acetylmannosamine kinase: GNE (101276513).
Step 2: N-Acetyl-D-mannosamine => N-Acetyl-D-mannosamine 6-phosphate. ATP + N-Acetyl-D-mannosamine <=> ADP + N-Acetyl-D-mannosamine 6-phosphate (R02705, EC 2.7.1.60). Catalysed by bifunctional UDP-N-acetylglucosamine 2-epimerase / N-acetylmannosamine kinase: GNE.
Step 3: N-Acetyl-D-mannosamine 6-phosphate <=> N-Acetylneuraminate 9-phosphate. N-Acetylneuraminate 9-phosphate + Orthophosphate <=> N-Acetyl-D-mannosamine 6-phosphate + Phosphoenolpyruvate + H2O (R04435, EC 2.5.1.56, 2.5.1.57). Catalysed by sialic acid synthase: NANS (101286113).
Step 4: N-Acetylneuraminate 9-phosphate => N-Acetylneuraminate. N-Acetylneuraminate 9-phosphate + H2O <=> N-Acetylneuraminate + Orthophosphate (R01805, EC 3.1.3.29). Catalysed by N-acylneuraminate-9-phosphatase: NANP (101288226).
Step 5: N-Acetylneuraminate <=> CMP-N-acetylneuraminate. CTP + N-Acetylneuraminate <=> Diphosphate + CMP-N-acetylneuraminate (R01117, EC 2.7.7.43). Catalysed by N-acylneuraminate/3-deoxy-D-glycero-D-galacto-nononate cytidylyltransferase: CMAS (101286195).
Step 6: CMP-N-acetylneuraminate => CMP-N-glycoloylneuraminate. CMP-N-acetylneuraminate + 2 Ferrocytochrome b5 + Oxygen + 2 H+ <=> CMP-N-glycoloylneuraminate + 2 Ferricytochrome b5 + H2O (R01115, EC 1.14.18.2). Catalysed by CMP-N-acetylneuraminate monooxygenase: 101281745.

GDP-L-Fuc biosynthesis, GDP-Man => GDP-L-Fuc (module M01016, complete in this genome)
Step 1: GDP-mannose => GDP-4-dehydro-6-deoxy-D-mannose. GDP-mannose <=> GDP-4-dehydro-6-deoxy-D-mannose + H2O (R00888, EC 4.2.1.47). Catalysed by GDPmannose 4,6-dehydratase: GMDS (101269337).
Step 2: GDP-4-dehydro-6-deoxy-D-mannose => GDP-L-fucose. GDP-L-fucose + NADP+ <=> GDP-4-dehydro-6-deoxy-D-mannose + NADPH + H+ (R05692, EC 1.1.1.271). Catalysed by GDP-L-fucose synthase: GFUS (101280120).

Further reactions
* UDP-glucose => UDP-glucuronate. UDP-glucose + H2O + 2 NAD+ <=> UDP-glucuronate + 2 NADH + 2 H+ (R00286, EC 1.1.1.22). Catalysed by UDPglucose 6-dehydrogenase: UGDH (101283061).
* dTDP-glucose => dTDP-4-oxo-6-deoxy-D-glucose. dTDP-glucose <=> dTDP-4-oxo-6-deoxy-D-glucose + H2O (R06513, EC 4.2.1.46). Catalysed by dTDP-glucose 4,6-dehydratase: TGDS (101273021).
* D-Mannose 6-phosphate => 3-Deoxy-D-glycero-D-galacto-non-2-ulopyranosonate 9-phosphate. Phosphoenolpyruvate + D-Mannose 6-phosphate + H2O <=> 3-Deoxy-D-glycero-D-galacto-non-2-ulopyranosonate 9-phosphate + Orthophosphate (R11439, EC 2.5.1.132). Catalysed by sialic acid synthase: NANS.
* 3-Deoxy-D-glycero-D-galacto-non-2-ulopyranosonate => CMP-3-deoxy-D-glycero-D-galacto-non-2-ulopyranosonate. CTP + 3-Deoxy-D-glycero-D-galacto-non-2-ulopyranosonate <=> Diphosphate + CMP-3-deoxy-D-glycero-D-galacto-non-2-ulopyranosonate (R11441, EC 2.7.7.92). Catalysed by N-acylneuraminate/3-deoxy-D-glycero-D-galacto-nononate cytidylyltransferase: CMAS.
* D-Mannose 1-phosphate <=> GDP-mannose. GTP + D-Mannose 1-phosphate <=> Diphosphate + GDP-mannose (R00885, EC 2.7.7.13). Catalysed by mannose-1-phosphate guanylyltransferase: GMPPB (101277237), GMPPA (101281037).
* Ferrocytochrome b5 + N-Acetylneuraminate => Ferricytochrome b5 + N-Glycoloyl-neuraminate. N-Acetylneuraminate + 2 Ferrocytochrome b5 + Oxygen + 2 H+ <=> N-Glycoloyl-neuraminate + 2 Ferricytochrome b5 + H2O (R01803, EC 1.14.18.2). Catalysed by CMP-N-acetylneuraminate monooxygenase: 101281745.
* N-Glycoloyl-neuraminate <=> CMP-N-glycoloylneuraminate. CTP + N-Glycoloyl-neuraminate <=> Diphosphate + CMP-N-glycoloylneuraminate (R04215, EC 2.7.7.43). Catalysed by N-acylneuraminate/3-deoxy-D-glycero-D-galacto-nononate cytidylyltransferase: CMAS.
* Ferricytochrome b5 => Ferrocytochrome b5. NADH + 2 Ferricytochrome b5 <=> NAD+ + 2 Ferrocytochrome b5 + H+ (R00100, EC 1.6.2.2). Catalysed by cytochrome-b5 reductase: CYB5R5 (101274602), 101274785, 101277426, 101280516, 101287705.
* N-Acetylneuraminate => N-Acetyl-D-mannosamine. N-Acetylneuraminate <=> N-Acetyl-D-mannosamine + Pyruvate (R01811, EC 4.1.3.3). Catalysed by N-acetylneuraminate lyase: NPL (101281507).
* D-Glucose 1-phosphate <=> UDP-glucose. UTP + D-Glucose 1-phosphate <=> Diphosphate + UDP-glucose (R00289, EC 2.7.7.9). Catalysed by UTP--glucose-1-phosphate uridylyltransferase: UGP2 (101287497).
* N-Acetyl-alpha-D-glucosamine 1-phosphate => UDP-N-acetyl-alpha-D-glucosamine. UTP + N-Acetyl-alpha-D-glucosamine 1-phosphate <=> Diphosphate + UDP-N-acetyl-alpha-D-glucosamine (R00416, EC 2.7.7.23). Catalysed by UDP-N-acetylglucosamine/UDP-N-acetylgalactosamine diphosphorylase: UAP1L1 (101275413), UAP1 (125964232).

Modules complete in this genome
* CMP-Neu5Ac/Neu5Gc biosynthesis, animals, UDP-GlcNAc => CMP-Neu5Ac => CMP-Neu5Gc (M00955)
* GDP-L-Fuc biosynthesis, GDP-Man => GDP-L-Fuc (M01016)
